A KEGG organism pathway
Organism: Apteryx rowi (Okarito brown kiwi) (Eukaryotes > Animals > Birds > Palaeognathae)
Derived from the reference map by orthology, which does not show that the pathway is active here.

[Reaction sequence 1]
Step 1: sn-Glycerol 3-phosphate => 1-Acyl-sn-glycerol 3-phosphate. sn-Glycerol 3-phosphate + Acyl-CoA <=> 1-Acyl-sn-glycerol 3-phosphate + CoA (R00851, EC 2.3.1.15). Catalysed by glycerol-3-phosphate O-acyltransferase 1/2: GPAT2 (112971243), GPAM (112967996); glycerol-3-phosphate O-acyltransferase 3/4: 112970692, 112970698, GPAT4 (112974180).
Step 2: 1-Acyl-sn-glycerol 3-phosphate => Phosphatidate. Phosphatidate + CoA <=> 1-Acyl-sn-glycerol 3-phosphate + Acyl-CoA (R02241, EC 2.3.1.51). Catalysed by lysophosphatidate acyltransferase: AGPAT2 (112964335), 112965042, 112965818, 112967117; lysocardiolipin and lysophospholipid acyltransferase: LCLAT1 (112975858); lysophospholipid acyltransferase 1/2: 112975179, MBOAT1 (112962947); lysophosphatidic acid acyltransferase / lysophosphatidylinositol acyltransferase: AGPAT4 (112972875), AGPAT3 (112961492); lysophosphatidiate acyltransferase: AGPAT5 (112977046).
Step 3: Phosphatidate => 1,2-Diacyl-sn-glycerol. Phosphatidate + H2O <=> 1,2-Diacyl-sn-glycerol + Orthophosphate (R02239, EC 3.1.3.4). Catalysed by phospholipid phosphatase: PLPP1 (112964502), PLPP3 (112972833), PLPP2 (112973892); phosphatidate phosphatase LPIN: LPIN3 (112971415), LPIN1 (112972523), LPIN2 (112968367); diacylglycerol diphosphate phosphatase / phosphatidate phosphatase: PLPP4 (112965197), PLPP5 (112965463).
Step 4: 1,2-Diacyl-sn-glycerol => Triacylglycerol. Triacylglycerol + CoA <=> 1,2-Diacyl-sn-glycerol + Acyl-CoA (R02251, EC 2.3.1.20). Catalysed by diacylglycerol O-acyltransferase 1: DGAT1 (112976662); diacylglycerol O-acyltransferase 2: DGAT2 (112970398), 112966308.

[Reaction sequence 2]
Step 1: Triacylglycerol => 1,2-Diacyl-sn-glycerol. Triacylglycerol + H2O <=> 1,2-Diacyl-sn-glycerol + Fatty acid (R02250, EC 3.1.1.3). Catalysed by bile salt-stimulated lipase: CEL (112964232); pancreatic triacylglycerol lipase: 112967987; pancreatic lipase-related protein 3: 112967936, 112967938; patatin-like phospholipase domain-containing protein 2: 112967076, PNPLA2 (112962696); hepatic triacylglycerol lipase: LIPC (112974734); endothelial lipase: LIPG (112978625).
Step 2: 1,2-Diacyl-sn-glycerol => 1-Acylglycerol. 1,2-Diacyl-sn-glycerol + H2O <=> 1-Acylglycerol + Fatty acid (R02687, EC 3.1.1.3). Catalysed by bile salt-stimulated lipase: CEL; pancreatic triacylglycerol lipase: 112967987; pancreatic lipase-related protein 3: 112967936, 112967938; patatin-like phospholipase domain-containing protein 2: 112967076, PNPLA2; hepatic triacylglycerol lipase: LIPC; endothelial lipase: LIPG.
Step 3: 1-Acylglycerol => Glycerol. 1-Acylglycerol + H2O <=> Glycerol + Fatty acid (R01351, EC 3.1.1.23). Catalysed by acylglycerol lipase: MGLL (112960626).

[Further reactions]
* Glycerol => sn-Glycerol 3-phosphate. ATP + Glycerol <=> ADP + sn-Glycerol 3-phosphate (R00847, EC 2.7.1.30). Catalysed by glycerol kinase: GK (112967669).
* 1-Acylglycerol => 1-Acyl-sn-glycerol 3-phosphate. ATP + 1-Acylglycerol <=> ADP + 1-Acyl-sn-glycerol 3-phosphate (R02757, EC 2.7.1.94). Catalysed by acylglycerol kinase: AGK (112974668).
* 1-Acylglycerol => 1,2-Diacyl-sn-glycerol. Acyl-CoA + 1-Acylglycerol <=> CoA + 1,2-Diacyl-sn-glycerol (R03755, EC 2.3.1.22). Catalysed by 2-acylglycerol O-acyltransferase 2: MOGAT2 (112970399); 2-acylglycerol O-acyltransferase 1: MOGAT1 (112969618).
* 1,2-Diacyl-sn-glycerol => Phosphatidate. ATP + 1,2-Diacyl-sn-glycerol <=> ADP + Phosphatidate (R02240, EC 2.7.1.107). Catalysed by diacylglycerol kinase (ATP): 112971721, 112966092, DGKK (112978192), DGKD (112972876), DGKE (112966965), DGKB (112968255), DGKH (112962607), DGKI (112974670), DGKQ (112963178).
* Digalactosyl-diacylglycerol => 1,2-Diacyl-3-beta-D-galactosyl-sn-glycerol. Digalactosyl-diacylglycerol + H2O <=> 1,2-Diacyl-3-beta-D-galactosyl-sn-glycerol + D-Galactose (R04470, EC 3.2.1.22). Catalysed by alpha-galactosidase: GLA (112966297).
* Triacylglycerol => Fatty acid + 1,2-Diacyl-sn-glycerol. Glycerol + Fatty acid <=> Triacylglycerol (R01350, EC 3.1.1.34). Catalysed by lipoprotein lipase: LPL (112972260).
* 1-Acylglycerol => 1,2-Diacyl-sn-glycerol. 2,3-Dehydroacyl-CoA + 1-Acylglycerol <=> CoA + 1,2-Diacyl-sn-glycerol (R03756, EC 2.3.1.22). Catalysed by 2-acylglycerol O-acyltransferase 2: MOGAT2; 2-acylglycerol O-acyltransferase 1: MOGAT1.
* Glycerone => Glycerone phosphate. ATP + Glycerone <=> ADP + Glycerone phosphate (R01011, EC 2.7.1.29). Catalysed by triose/dihydroxyacetone kinase / FAD-AMP lyase (cyclizing): TKFC (112960833).
* Glycerol <=> D-Glyceraldehyde. Glycerol + NAD+ <=> D-Glyceraldehyde + NADH + H+ (R01036, EC 1.1.1.21). Catalysed by aldehyde reductase: 112968275, 112968276, 112968277, 112968278, 112968283, 112968321.
* D-Glyceraldehyde <=> D-Glycerate. D-Glyceraldehyde + NAD+ + H2O <=> D-Glycerate + NADH + H+ (R01752, EC 1.2.1.3). Catalysed by aldehyde dehydrogenase (NAD+): 112968814, ALDH2 (112963327); aldehyde dehydrogenase family 9 member A1: ALDH9A1 (112975020); aldehyde dehydrogenase family 7 member A1: ALDH7A1 (112961617).
* D-Glycerate => 2-Phospho-D-glycerate. D-Glycerate + ATP <=> 2-Phospho-D-glycerate + ADP (R08572, EC 2.7.1.165). Catalysed by glycerate 2-kinase: GLYCTK (112968835).
* Glycerol <=> D-Glyceraldehyde. Glycerol + NADP+ <=> D-Glyceraldehyde + NADPH + H+ (R01041, EC 1.1.1.2, 1.1.1.21). Catalysed by alcohol dehydrogenase (NADP+): AKR1A1 (112975918); aldehyde reductase: 112968275, 112968276, 112968277, 112968278, 112968283, 112968321.

The pathway described above: Glycerolipid metabolism - Apteryx rowi (Okarito brown kiwi)
KEGG pathway arow00561
Class: Metabolism > Lipid metabolism

[Modules complete in this genome]
* Acylglycerol degradation (M00098)
* Triacylglycerol biosynthesis (M00089)
